Prephenate biosynthesis in Paenibacillus ginsengarvi

Class: Metabolic intermediate biosynthesis. Proteins placed by automatic annotation (unreviewed entries).

Sub-pathway: prephenate from chorismate
Step 1 of 1: chorismate mutase (EC 5.4.99.5). Genes: aroH (D7M11_11265, A0A3B0CGX8)
  chorismate = prephenate [RHEA:13897]
